One subsystem of Pvulpinum (Penicillium-GEMs), a genome-scale metabolic model of Penicillium vulpinum: 5 reactions and 5 genes.
The model file names no subsystems; reactions are grouped by the subsystem or pathway that their identifiers have in BiGG, VMH, KEGG or MetaCyc, so a group may be only a fragment of its pathway.

- a 1-acyl-sn-glycerol 3-phosphate + an acyl-[acyl-carrier protein] => a holo-[acyl-carrier protein] + a 1,2-diacyl-sn-glycerol 3-phosphate in the CCO-CYTOSOL. no name ENZRXN0-6620, encoded by PENSP8T00000004230.
- CTP + H+ + a 1,2-diacyl-sn-glycerol 3-phosphate => diphosphate + a CDP-diacylglycerol in the CCO-CYTOSOL. no name ENZRXN66-2437, encoded by PENSP8T00000004493.
- sn-glycerol 3-phosphate + a CDP-diacylglycerol => 1-(3-sn-phosphatidyl)-sn-glycerol 3-phosphate + CMP + H+ in the CCO-CYTOSOL. no name ENZRXN-1807, encoded by PENSP8T00000001499.
- 1-(3-sn-phosphatidyl)-sn-glycerol 3-phosphate + H2O => an L-1-phosphatidyl-sn-glycerol + phosphate in the CCO-CYTOSOL. no name PGPPHOSPHAB-ENZRXN, no gene assigned.
- a 3-O-sn-phosphatidyl-L-serine + H+ => an L-1-phosphatidylethanolamine + CO2 in the CCO-CYTOSOL. no name PHOSPHASERDECARB-ENZRXN, encoded by PENSP8T00000006511 or PENSP8T00000009077.

Genes: PENSP8T00000004493, PENSP8T00000004230, PENSP8T00000006511, PENSP8T00000009077, PENSP8T00000001499

Subsystem: superpathway of phospholipid biosynthesis I (bacteria)